KBase model GCF_000725365.1: Glycine, serine and threonine metabolism
Organism: Terribacillus saccharophilus
19 reactions and 23 genes.
The model file names no subsystems; reactions are grouped by the subsystem or pathway that their identifiers have in BiGG, VMH, KEGG or MetaCyc, so a group may be only a fragment of its pathway.

1. ATP:L-aspartate 4-phosphotransferase (rxn00337_c0), EC 2.7.2.4
   ATP + L-Aspartate ⇌ ADP + 4-Phospho-L-aspartate  (cytosol)
   Genes: GZ22_RS08480 and dapG [GZ22_RS06840]

2. L-Aspartate-4-semialdehyde:NADP+ oxidoreductase (phosphorylating) (rxn01643_c0), EC 1.2.1.11
   NADPH + H+ + 4-Phospho-L-aspartate → NADP + Phosphate + L-Aspartate4-semialdehyde  (cytosol)
   Genes: GZ22_RS06835

3. L-Homoserine:NAD+ oxidoreductase (rxn01301_c0), EC 1.1.1.3
   NAD + L-Homoserine ⇌ NADH + H+ + L-Aspartate4-semialdehyde  (cytosol)
   Genes: GZ22_RS12615 and GZ22_RS16695

4. L-Homoserine:NADP+ oxidoreductase (rxn01302_c0), EC 1.1.1.3
   NADP + L-Homoserine ⇌ NADPH + H+ + L-Aspartate4-semialdehyde  (cytosol)
   Genes: GZ22_RS12615 and GZ22_RS16695

5. ATP:(R)-glycerate 3-phosphotransferase (rxn01102_c0), EC 2.7.1.31
   ATP + Glycerate ⇌ ADP + H+ + 3-Phosphoglycerate  (cytosol)
   Genes: GZ22_RS00465

6. 3-Phospho-D-glycerate:NAD+ 2-oxidoreductase (rxn01101_c0), EC 1.1.1.95
   NAD + 3-Phosphoglycerate ⇌ NADH + H+ + 3-Phosphonooxypyruvate  (cytosol)
   Genes: serA [GZ22_RS11440]

7. ATP:L-homoserine O-phosphotransferase (rxn01300_c0), EC 2.7.1.39
   ATP + L-Homoserine ⇌ ADP + H+ + O-Phospho-L-homoserine  (cytosol)
   Genes: thrB [GZ22_RS16705]

8. O-phospho-L-homoserine phosphate-lyase (adding water;L-threonine-forming) (rxn01069_c0), EC 4.2.3.1, 4.2.99.2
   H2O + O-Phospho-L-homoserine → Phosphate + L-Threonine  (cytosol)
   Genes: thrC [GZ22_RS16700]

9. L-threonine ammonia-lyase (2-oxobutanoate-forming) (rxn00737_c0), EC 4.3.1.19
   L-Threonine → NH3 + 2-Oxobutyrate  (cytosol)
   Genes: GZ22_RS05655

10. L-threonine acetaldehyde-lyase (glycine-forming) (rxn00541_c0), EC 4.1.2.5
   L-Threonine ⇌ Glycine + Acetaldehyde  (cytosol)
   Genes: ltaE [GZ22_RS04430]

11. 5,10-Methylenetetrahydrofolate:glycine hydroxymethyltransferase (rxn00692_c0), EC 2.1.2.1
   H2O + Glycine + 5-10-Methylenetetrahydrofolate ⇌ L-Serine + Tetrahydrofolate  (cytosol)
   Genes: GZ22_RS14700

12. L-serine ammonia-lyase (rxn00165_c0), EC 4.2.1.13, 4.3.1.17, 4.3.1.19
   L-Serine → NH3 + Pyruvate  (cytosol)
   Genes: sdaAA [GZ22_RS06385] and sdaAB [GZ22_RS06380]

13. L-Serine:pyruvate aminotransferase (rxn00422_c0), EC 2.6.1.51
   Pyruvate + L-Serine ⇌ L-Alanine + Hydroxypyruvate  (cytosol)
   Genes: GZ22_RS07765

14. L-serine hydro-lyase [adding 1-C-(indol-3-yl)glycerol 3-phosphate; L-tryptophan and glyceraldehyde-3-phosphate-forming] (rxn01964_c0), EC 4.2.1.20
   L-Serine + Indoleglycerol phosphate → H2O + L-Tryptophan + Glyceraldehyde3-phosphate  (cytosol)
   Genes: trpA [GZ22_RS14270] and trpB [GZ22_RS14265]

15. S-aminomethyldihydrolipoylprotein:(6S)-tetrahydrofolate aminomethyltransferase (ammonia-forming) (rxn06600_c0), EC 2.1.2.10
   Tetrahydrofolate + S-Aminomethyldihydrolipoylprotein → NH3 + 5-10-Methylenetetrahydrofolate + Dihydrolipolprotein  (cytosol)
   Genes: gcvT [GZ22_RS08740] and gcvH [GZ22_RS16550]

16. dihydrolipoylprotein:NAD+ oxidoreductase (rxn06493_c0), EC 1.8.1.4
   NAD + Dihydrolipolprotein ⇌ NADH + H+ + Lipoylprotein  (cytosol)
   Genes: gcvH [GZ22_RS16550] or (gcvPB [GZ22_RS08730] and gcvH [GZ22_RS16550] and gcvPA [GZ22_RS08735])

17. glycine:lipoylprotein oxidoreductase (decarboxylating and acceptor-aminomethylating) (rxn06377_c0), EC 1.4.4.2
   Glycine + H+ + Lipoylprotein → CO2 + S-Aminomethyldihydrolipoylprotein  (cytosol)
   Genes: gcvPB [GZ22_RS08730] or gcvPA [GZ22_RS08735]

18. O-phospho-L-serine phosphohydrolase (rxn00420_c0), EC 3.1.3.3
   H2O + phosphoserine → Phosphate + L-Serine  (cytosol)
   Genes: GZ22_RS01835

19. L-cystathionine cysteine-lyase (deaminating; 2-oxobutanoate-forming) (rxn00742_c0), EC 4.4.1.1
   H2O + Cystathionine → NH3 + L-Cysteine + 2-Oxobutyrate  (cytosol)
   Genes: GZ22_RS04450

Genes: sdaAA, sdaAB, gcvH, gcvPB, gcvPA, GZ22_RS08480, dapG, GZ22_RS00465, GZ22_RS14700, GZ22_RS12615, GZ22_RS16695, GZ22_RS06835, GZ22_RS05655, GZ22_RS07765, thrB, GZ22_RS01835, thrC, serA, gcvT, GZ22_RS04450, ltaE, trpA, trpB